One subsystem of EMBL GEMs Leuconostoc kimchii IMSNU 11154, a genome-scale metabolic model of Leuconostoc kimchii IMSNU 11154: 10 reactions and 10 genes.
The model file names no subsystems; reactions are grouped by the subsystem or pathway that their identifiers have in BiGG, VMH, KEGG or MetaCyc, so a group may be only a fragment of its pathway.

1. Acetyl-CoA C-acetyltransferase, EC 2.3.1.9
   2 Acetyl-CoA ⇌ Acetoacetyl-CoA + CoA  (cytosol)

2. Acetyl-CoA carboxylase, EC 6.4.1.2
   Acetyl-CoA + ATP + Bicarbonate → ADP + H+ + Malonyl-CoA + Phosphate  (cytosol)
   Genes: WP_011679739.1 and WP_013102214.1 and WP_013103181.1 and WP_013103199.1 and WP_013103200.1

3. Malonyl-CoA-ACP transacylase, EC 2.3.1.86
   Acyl carrier protein + Malonyl-CoA ⇌ CoA + Malonyl-[acyl-carrier protein]  (cytosol)
   Genes: WP_013103190.1 and WP_013103192.1

4. Beta-ketoacyl-ACP synthase, EC 2.3.1.86
   Acetyl-ACP + H+ + Malonyl-[acyl-carrier protein] → Acyl carrier protein + Acetoacetyl-ACP + CO2  (cytosol)
   Genes: WP_013103104.1 or WP_013103189.1 or WP_013103194.1

5. Acetyl-CoA ACP transacylase, EC 2.3.1.86
   Acyl carrier protein + Acetyl-CoA ⇌ Acetyl-ACP + CoA  (cytosol)
   Genes: WP_013103104.1 or WP_013103189.1 or (WP_013103189.1 and WP_013103190.1)

6. Beta-ketoacyl-ACP synthase (2), EC 2.3.1.180
   Acetyl-CoA + H+ + Malonyl-[acyl-carrier protein] → Acetoacetyl-ACP + CO2 + CoA  (cytosol)
   Genes: WP_013103104.1 or WP_013103189.1

7. Malonyl-ACP decarboxylase, EC 4.1.1.87
   H+ + Malonyl-[acyl-carrier protein] → Acetyl-ACP + CO2  (cytosol)
   Genes: WP_013103104.1 or WP_013103189.1

8. Acyl-CoA dehydrogenase (butanoyl-CoA), EC 1.3.99.3
   Butanoyl-CoA + FAD ⇌ Crotonoyl-CoA + FADH2  (cytosol)

9. Acyl-CoA dehydrogenase (octadecanoyl-CoA)
   FAD + Stearoyl-CoA (n-C18:0CoA) ⇌ FADH2 + Trans-Octadec-2-enoyl-CoA  (cytosol)

10. 3-cis-2-trans-enoyl-CoA isomerase, EC 5.3.3.8
   Octadecenoyl-CoA (n-C18:1CoA) ⇌ Trans-Octadec-2-enoyl-CoA  (cytosol)

Subsystem: Membrane Lipid Metabolism